Organism: Mixta tenebrionis. Proteins placed by automatic annotation (unreviewed entries).

Member: glycerol-3-phosphate dehydrogenase [NAD(P)(+)] (EC 1.1.1.94); glycerol-3-phosphate dehydrogenase (NAD(+)) (EC 1.1.1.8). Genes: gpsA (FKM52_17995, A0A506V588)
  sn-glycerol 3-phosphate + NAD(+) = dihydroxyacetone phosphate + NADH + H(+) [RHEA:11092]
  sn-glycerol 3-phosphate + NADP(+) = dihydroxyacetone phosphate + NADPH + H(+) [RHEA:11096]

Pathway: glycerophospholipid metabolism (membrane lipid metabolism) in Mixta tenebrionis.
